Organism: Olea europaea
Source: MapMan bin assignment (PLAZA 5.0)

Component (3):
Oeu006748.1, Oeu015474.1, Oeu013440.1

Component (1):
Oeu015685.1

Component (2):
Oeu025950.1, Oeu032061.2

Component (4):
Oeu007112.1, Oeu025116.2, Oeu033431.1, Oeu049328.2

Component (1):
Oeu028497.4

MapMan bin: Protein biosynthesis > translation initiation > Pre-Initiation Complex (PIC) module > eIF2 Met-tRNA binding factor activity > eIF2-GDP recycling complex (eIF2B)
Identifier: 17.4.1.2.3
Parent bin: Protein biosynthesis > translation initiation > Pre-Initiation Complex (PIC) module > eIF2 Met-tRNA binding factor activity
Child terms with annotated genes: Protein biosynthesis > translation initiation > Pre-Initiation Complex (PIC) module > eIF2 Met-tRNA binding factor activity > eIF2-GDP recycling complex (eIF2B) > component eIF2B-alpha (3); Protein biosynthesis > translation initiation > Pre-Initiation Complex (PIC) module > eIF2 Met-tRNA binding factor activity > eIF2-GDP recycling complex (eIF2B) > component eIF2B-beta (1); Protein biosynthesis > translation initiation > Pre-Initiation Complex (PIC) module > eIF2 Met-tRNA binding factor activity > eIF2-GDP recycling complex (eIF2B) > component eIF2B-gamma (2); Protein biosynthesis > translation initiation > Pre-Initiation Complex (PIC) module > eIF2 Met-tRNA binding factor activity > eIF2-GDP recycling complex (eIF2B) > component eIF2B-delta (4); Protein biosynthesis > translation initiation > Pre-Initiation Complex (PIC) module > eIF2 Met-tRNA binding factor activity > eIF2-GDP recycling complex (eIF2B) > component eIF2B-epsilon (1)
